RNA biosynthesis > transcriptional regulation > transcription factor (ARID)
Salvia bowleyana, MapMan bin assignment (PLAZA 5.0)

Identifier: 15.5.25
Parent bin: RNA biosynthesis > transcriptional regulation

Genes assigned to this bin (4):
SalBow7G1766, SalBow1G8537, SalBow1G2326, SalBow3G0125
